EMBL GEMs Brachymonas denitrificans DSM 15123: Glycine, serine, alanine, and threonine metabolism
Organism: Brachymonas denitrificans DSM 15123
3 reactions and 2 genes.
The model file names no subsystems; reactions are grouped by the subsystem or pathway that their identifiers have in BiGG, VMH, KEGG or MetaCyc, so a group may be only a fragment of its pathway.

1. HSDx, EC 1.1.1.3
   L-Homoserine + Nicotinamide adenine dinucleotide ⇌ L-Aspartate 4-semialdehyde + H+ + Nicotinamide adenine dinucleotide - reduced  (cytosol)
   Genes: WP_091814402.1

2. L-allo-Threonine Aldolase (THRA2i), EC 4.1.2.5
   L-Allo-threonine → Acetaldehyde + Glycine  (cytosol)
   Genes: WP_091817076.1

3. Threonine aldolase (THRAi), EC 4.1.2.5
   L-Threonine → Acetaldehyde + Glycine  (cytosol)
   Genes: WP_091817076.1